Organism: Leptospira johnsonii. Proteins placed by automatic annotation (unreviewed entries).

Sub-pathway: D-alanine from L-alanine
Step 1 of 1: alanine racemase (EC 5.1.1.1). Genes: alr (LPTSP1_34120, A0A2P2D6X6)
  L-alanine = D-alanine [RHEA:20249]

Pathway: D-alanine biosynthesis (amino-acid biosynthesis) in Leptospira johnsonii.
